Thiamine diphosphate biosynthesis in Enterococcus hirae ATCC 9790

Class: Cofactor biosynthesis. Proteins placed by automatic annotation (unreviewed entries).

Sub-pathway: 4-methyl-5-(2-phosphoethyl)-thiazole from 5-(2-hydroxyethyl)-4-methylthiazole
Step 1 of 1: hydroxyethylthiazole kinase (EC 2.7.1.50). Genes: thiM (EHR_13945, I6TDV9)
  5-(2-hydroxyethyl)-4-methylthiazole + ATP = 4-methyl-5-(2-phosphooxyethyl)-thiazole + ADP + H(+) [RHEA:24212]

Sub-pathway: thiamine phosphate from 4-amino-2-methyl-5-diphosphomethylpyrimidine and 4-methyl-5-(2-phosphoethyl)-thiazole
Step 1 of 1: thiamine phosphate synthase (EC 2.5.1.3). Genes: thiE (EHR_13950, I6S4G7)
  2-(2-carboxy-4-methylthiazol-5-yl)ethyl phosphate + 4-amino-2-methyl-5-(diphosphooxymethyl)pyrimidine + 2 H(+) = thiamine phosphate + CO2 + diphosphate [RHEA:47848]
  2-[(2R,5Z)-2-carboxy-4-methylthiazol-5(2H)-ylidene]ethyl phosphate + 4-amino-2-methyl-5-(diphosphooxymethyl)pyrimidine + 2 H(+) = thiamine phosphate + CO2 + diphosphate [RHEA:47844]
  4-methyl-5-(2-phosphooxyethyl)-thiazole + 4-amino-2-methyl-5-(diphosphooxymethyl)pyrimidine + H(+) = thiamine phosphate + diphosphate [RHEA:22328]

Not placed at a step:
Member: tRNA uracil 4-sulfurtransferase (EC 2.8.1.4). Genes: thiI (EHR_07720, I6SCU8)
  [ThiI sulfur-carrier protein]-S-sulfanyl-L-cysteine + a uridine in tRNA + 2 reduced [2Fe-2S]-[ferredoxin] + ATP + H(+) = [ThiI sulfur-carrier protein]-L-cysteine + a 4-thiouridine in tRNA + 2 oxidized [2Fe-2S]-[ferredoxin] + AMP + diphosphate [RHEA:24176]
  [ThiS sulfur-carrier protein]-C-terminal Gly-Gly-AMP + S-sulfanyl-L-cysteinyl-[cysteine desulfurase] + AH2 = [ThiS sulfur-carrier protein]-C-terminal-Gly-aminoethanethioate + L-cysteinyl-[cysteine desulfurase] + A + AMP + 2 H(+) [RHEA:43340]
Member: aminopyrimidine aminohydrolase (EC 3.5.99.2). Genes: EHR_13955 (I6T9Z3)
  4-amino-5-aminomethyl-2-methylpyrimidine + H2O = 4-amino-5-hydroxymethyl-2-methylpyrimidine + NH4(+) [RHEA:31799]
  thiamine + H2O = 5-(2-hydroxyethyl)-4-methylthiazole + 4-amino-5-hydroxymethyl-2-methylpyrimidine + H(+) [RHEA:17509]
